Menaquinone biosynthesis in Thalassoglobus polymorphus

Class: Quinol/quinone metabolism. Proteins placed by automatic annotation (unreviewed entries).

Sub-pathway: menaquinol from 1,4-dihydroxy-2-naphthoate
Step 2 of 2: demethylmenaquinone methyltransferase (EC 2.1.1.163). Genes: ubiE_1 (Mal48_27710, A0A517QPE7)
  a 2-demethylmenaquinol + S-adenosyl-L-methionine = a menaquinol + S-adenosyl-L-homocysteine + H(+) [RHEA:42640]

Not placed at a step:
Member: aminodeoxyfutalosine synthase (EC 2.5.1.120). Genes: mqnE_1 (Mal48_27450, A0A517QPE8)
  3-[(1-carboxyvinyl)-oxy]benzoate + S-adenosyl-L-methionine + H2O = 6-amino-6-deoxyfutalosine + hydrogencarbonate + L-methionine + H(+) [RHEA:33075]
Member: cyclic dehypoxanthinyl futalosine synthase (EC 1.21.98.1). Genes: mqnE_2 (Mal48_38790, A0A517QSK4)
  dehypoxanthine futalosine + S-adenosyl-L-methionine = cyclic dehypoxanthinylfutalosinate + 5'-deoxyadenosine + L-methionine + H(+) [RHEA:33083]
Member: 5,8-dihydroxy-2-naphthoate synthase (EC 4.1.99.29). Genes: mqnD (Mal48_38390, A0A517QSL8)
  cyclic dehypoxanthinylfutalosinate = 1,4-dihydroxy-6-naphthoate + dihydroxyacetone [RHEA:33087]
Member: chorismate dehydratase (EC 4.2.1.151). Genes: mqnA (Mal48_21250, A0A517QMU0)
  chorismate = 3-[(1-carboxyvinyl)-oxy]benzoate + H2O [RHEA:40051]
Other members. Genes: menC_2 (Mal48_11600, A0A517QJU7), menC_3 (Mal48_30570, A0A517QQ98)
